KBase model GCF_000477435.1: Valine, leucine and isoleucine biosynthesis
Organism: Candidatus Symbiobacter mobilis CR
8 reactions and 6 genes.
The model file names no subsystems; reactions are grouped by the subsystem or pathway that their identifiers have in BiGG, VMH, KEGG or MetaCyc, so a group may be only a fragment of its pathway.

- H2O + Acetyl-CoA + 3-Methyl-2-oxobutanoate => CoA + H+ + 2-Isopropylmalate in the cytosol. acetyl-CoA:3-methyl-2-oxobutanoate C-acetyltransferase (thioester-hydrolysing, carboxymethyl-forming) (EC 2.3.3.13, 4.1.3.12), encoded by CENROD_RS03505. KEGG R01213.
- 2-Isopropylmalate <=> H2O + 2-Isopropylmaleate in the cytosol. 2-Isopropylmalate hydro-lyase (EC 4.2.1.33), encoded by CENROD_RS11080 or CENROD_RS11085 or (CENROD_RS11080 and CENROD_RS11085). KEGG R03968.
- 3-Isopropylmalate <=> H2O + 2-Isopropylmaleate in the cytosol. 3-Isopropylmalate hydro-lyase (EC 4.2.1.33), encoded by CENROD_RS11080 or CENROD_RS11085 or (CENROD_RS11080 and CENROD_RS11085). KEGG R04001.
- 2-Aceto-2-hydroxybutanoate <=> (R)-3-Hydroxy-3-methyl-2-oxopentanoate in the cytosol. (S)-2-Aceto-2-hydroxybutanoate:NADP+ oxidoreductase (isomerizing) (EC 1.1.1.86, 5.4.99.3), encoded by CENROD_RS00470. KEGG R05069.
- NADP + 2,3-Dihydroxy-3-methylvalerate <=> NADPH + H+ + (R)-3-Hydroxy-3-methyl-2-oxopentanoate in the cytosol. (R)-2,3-Dihydroxy-3-methylpentanoate:NADP+ oxidoreductase (isomerizing) (EC 1.1.1.86), encoded by CENROD_RS00470. KEGG R05068.
- NAD + 3-Isopropylmalate <=> NADH + H+ + 2-isopropyl-3-oxosuccinate in the cytosol. 3-Isopropylmalate:NAD+ oxidoreductase (EC 1.1.1.85), encoded by CENROD_RS11075. KEGG R04426.
- 2,3-Dihydroxy-3-methylvalerate => H2O + 3MOP in the cytosol. (R)-2,3-Dihydroxy-3-methylpentanoate hydro-lyase (EC 4.2.1.9), encoded by CENROD_RS07355. KEGG R05070.
- NADP + 2,3-Dihydroxy-isovalerate <=> NADPH + H+ + 2-Oxo-3-hydroxyisovalerate in the cytosol. (R)-2,3-Dihydroxy-3-methylbutanoate:NADP+ oxidoreductase (isomerizing) (EC 1.1.1.86), encoded by CENROD_RS00470. KEGG R04440.

Genes: CENROD_RS03505, CENROD_RS00470, CENROD_RS11080, CENROD_RS11085, CENROD_RS11075, CENROD_RS07355